Gluconeogenesis in Hymenobacter mucosus

Class: Carbohydrate biosynthesis. Proteins placed by automatic annotation (unreviewed entries).

Member: triose-phosphate isomerase (EC 5.3.1.1). Genes: tpiA (SAMN06269173_11839, A0A239B784)
  D-glyceraldehyde 3-phosphate = dihydroxyacetone phosphate [RHEA:18585]
Member: phosphoenolpyruvate carboxykinase (ATP) (EC 4.1.1.49). Genes: SAMN06269173_1311 (A0A239BL07)
  oxaloacetate + ATP = phosphoenolpyruvate + ADP + CO2 [RHEA:18617]
